Sulfur metabolism in Lysinibacillus manganicus DSM 26584
Subsystem of EMBL GEMs Lysinibacillus manganicus DSM 26584, a genome-scale metabolic model of Lysinibacillus manganicus DSM 26584. It holds 4 reactions and 1 gene.
The model file names no subsystems; reactions are grouped by the subsystem or pathway that their identifiers have in BiGG, VMH, KEGG or MetaCyc, so a group may be only a fragment of its pathway.

reaction | equation | compartment | EC | gene rule | PMID
FDMOtau: FMNH2 dependent monooxygenase | Reduced FMN + O2 + Taurine -> Aminoacetaldehyde + FMN + H+ + H2O + Sulfite | cytosol | - | - | -
ALDD31: Aminoacetaldehyde oxidation | Aminoacetaldehyde + H2O + NAD+ -> Glycine + 2 H+ + NADH | cytosol | - | WP_036183534.1 | -
SULRi: Sulfite reductase (NADPH2) | 5 H+ + 3 NADPH + Sulfite -> 3 H2O + Hydrogen sulfide + 3 NADP+ | cytosol | 1.8.1.2 | - | -
MSULR: Metanesulfonate reductase  NADPH2 | 3 H2O + 3 NADP+ + Methanethiol <-> 4 H+ + Methanesulfonate + 3 NADPH | cytosol | 1.8.2.2 | - | -